Organism: Terasakiella SH-1, genome GCF_004564135.1 (Alphaproteobacteria); 7 of 10 orthologous groups of one pathway present.

- ThrA, Homoserine dehydrogenase (COG0460; EC 1.1.1.3): E4K71_RS07915 (WP_135078386.1, 430 aa)
  (1) L-homoserine + NAD(+) = L-aspartate 4-semialdehyde + NADH + H(+). (2) L-homoserine + NADP(+) = L-aspartate 4-semialdehyde + NADPH + H(+)
- MetC, Cystathionine gamma-synthase (COG0626; EC 2.5.1.48): E4K71_RS06985 (WP_135078062.1, 388 aa), E4K71_RS17555 (WP_135081810.1, 396 aa)
  O-succinyl-L-homoserine + L-cysteine = L,L-cystathionine + succinate + H(+)
- MET2, Homoserine O-acetyltransferase (COG2021; EC 2.3.1.31): E4K71_RS11570 (WP_135079721.1, 390 aa)
  L-homoserine + acetyl-CoA = O-acetyl-L-homoserine + CoA
- MET17, O-acetylhomoserine sulfhydrylase (COG2873; EC 2.5.1.49): E4K71_RS06295 (WP_135077819.1, 430 aa)
  O-acetyl-L-homoserine + methanethiol = L-methionine + acetate + H(+)
- MetH1, Methionine synthase I (cobalamin-dependent), methyltransferase domain (COG0646; EC 2.1.1.13): E4K71_RS18320 (WP_206201938.1, 355 aa)
  (6S)-5-methyl-5,6,7,8-tetrahydrofolate + L-homocysteine = (6S)-5,6,7,8-tetrahydrofolate + L-methionine
- MetH2, Methionine synthase I, cobalamin-binding domain (COG1410; EC 2.1.1.13): E4K71_RS02055 (WP_206201939.1, 879 aa)
  (6S)-5-methyl-5,6,7,8-tetrahydrofolate + L-homocysteine = (6S)-5,6,7,8-tetrahydrofolate + L-methionine
- MetK, S-adenosylmethionine synthetase (COG0192; EC 2.5.1.6): E4K71_RS14480 (WP_135080803.1, 390 aa)
  L-methionine + ATP + H2O = S-adenosyl-L-methionine + phosphate + diphosphate
Not found in this genome: MetA (COG1897), MetE (COG0620), MetK2 (COG1812)

Pathway or system: Methionine biosynthesis.
